Clusters of the STRING functional association network
Organism: Oryzias latipes

Mixed, incl. SAC3/GANP family, and Transcription export complex 2: cetn3, pcid2, CLPTM1L, enosf1, mpv17l, heatr3, mcm3ap, crppa, sac3d1, leng8, ssna1, ENSORLP00000036114, LOC101157639, c17h14orf119, ca7
Transcription export complex 2, and SAC3/GANP family: cetn3, pcid2, mcm3ap, leng8, ENSORLP00000036114
Mixed, incl. Cleft lip and palate transmembrane 1, and Negative regulation of hydrogen peroxide metabolic process: CLPTM1L, enosf1, mpv17l, heatr3, ssna1, c17h14orf119, ca7
RNA polymerase I complex: polr1b, LOC101162305, twistnb, polr1e, polr1a, LOC101162457, znrd1, polr1c, tceanc, rrn3
Mixed, incl. Limbin/EvC complex member EVC, and Protein FAM184A/B, N-terminal: H2L9I0_ORYLA, iqce, efcab7, IKBIP, evc, EVC2, megf9, LOC101158599, LOC105355454, fam184a
Limbin/EvC complex member EVC, and Regulation of protein localization to ciliary membrane: iqce, efcab7, evc, EVC2, LOC105355454
Mixed, incl. Filamentous actin, and Cell-extracellular matrix interactions: LOC101167527, LOC101165171, parvb, Pop7, smtnl1, ILK, LOC101155756, LOC101172012, LOC101158762, pdlim3, tsen15, Epg5, rpp38, smtnl2, LOC101168991, pdlim2, H2MDZ5_ORYLA, pdlim1, LOC101172084, pop5, LOC101165995, LOC101164852, LOC101159063, H2MR55_ORYLA, ei24, pdlim4, LOC101161694, pop4, rpp30, ENSORLP00000027633, rpp40, tsen2, ENSORLP00000028065, tsen54, ENSORLP00000030293, ENSORLP00000030822, ENSORLP00000030945, LOC101174195, parvg, ENSORLP00000036166, pop1, ENSORLP00000036555, specc1, rtn4r, ENSORLP00000038311, ehbp1, ENSORLP00000039366, specc1l, LOC101171750, pdlim7, LOC101166813, ENSORLP00000041868, LOC101158216, rsu1, clmn, ENSORLP00000044829, LOC101157163, cntfa, LOC101157556, ENSORLP00000045686
Cell-extracellular matrix interactions, and tRNA-specific ribonuclease activity: LOC101167527, parvb, Pop7, ILK, LOC101155756, LOC101172012, LOC101158762, tsen15, rpp38, H2MDZ5_ORYLA, pop5, LOC101164852, H2MR55_ORYLA, LOC101161694, pop4, rpp30, ENSORLP00000027633, rpp40, tsen2, ENSORLP00000028065, tsen54, ENSORLP00000030293, ENSORLP00000030822, ENSORLP00000030945, parvg, pop1, ENSORLP00000036555, ENSORLP00000038311, ENSORLP00000039366, LOC101171750, ENSORLP00000041868, rsu1, ENSORLP00000045686
Cell-extracellular matrix interactions: parvb, ILK, LOC101155756, LOC101172012, LOC101164852, LOC101161694, ENSORLP00000028065, ENSORLP00000030822, parvg, ENSORLP00000036555, ENSORLP00000038311, ENSORLP00000039366, LOC101171750, rsu1, ENSORLP00000045686
Mixed, incl. Parvin, and Integrin-linked protein kinase, pseudokinase domain: parvb, ILK, LOC101155756, LOC101172012, LOC101164852, LOC101161694, ENSORLP00000028065, parvg, LOC101171750, rsu1
RNA polymerase I activity, and RNA polymerase Rpb3/Rpb11 dimerisation domain: twistnb, polr1a, LOC101162457, znrd1, polr1c
Localization of the PINCH-ILK-PARVIN complex to focal adhesions: parvb, ILK, LOC101172012, LOC101161694, LOC101171750
tRNA-specific ribonuclease activity, and Alba: LOC101167527, Pop7, LOC101158762, tsen15, rpp38, H2MDZ5_ORYLA, pop5, H2MR55_ORYLA, pop4, rpp30, rpp40, tsen2, tsen54, ENSORLP00000030293, pop1
Ribonuclease P activity: LOC101167527, Pop7, rpp38, H2MDZ5_ORYLA, pop5, H2MR55_ORYLA, pop4, rpp30, rpp40, pop1
Nucleolar ribonuclease P complex: LOC101167527, pop5, pop4, rpp30, pop1
Filamentous actin, and NADPH:sulfur oxidoreductase activity: LOC101165171, smtnl1, pdlim3, Epg5, smtnl2, LOC101168991, pdlim2, pdlim1, LOC101172084, LOC101165995, LOC101159063, ei24, pdlim4, LOC101174195, ENSORLP00000036166, specc1, rtn4r, ehbp1, specc1l, pdlim7, LOC101166813, LOC101158216, clmn, ENSORLP00000044829, LOC101157163, cntfa, LOC101157556
Filamentous actin, and NADPH:sulfur oxidoreductase activity: LOC101165171, pdlim3, smtnl2, LOC101168991, pdlim2, LOC101172084, LOC101165995, LOC101159063, pdlim4, LOC101174195, ENSORLP00000036166, specc1, ehbp1, specc1l, pdlim7, LOC101166813, LOC101158216, clmn, ENSORLP00000044829, LOC101157163, cntfa, LOC101157556
Filamentous actin, and Nuclear membrane protein complex: smtnl2, pdlim2, LOC101172084, LOC101165995, LOC101159063, pdlim4, LOC101174195, specc1, ehbp1, specc1l, pdlim7, LOC101166813, LOC101158216, clmn, LOC101157163, LOC101157556
Filamentous actin: pdlim2, LOC101172084, pdlim4, LOC101174195, specc1, ehbp1, pdlim7, LOC101158216, LOC101157163, LOC101157556
Filamentous actin: pdlim2, pdlim4, ehbp1, pdlim7, LOC101157163
Mixed, incl. Initiation of Nuclear Envelope (NE) Reformation, and Synaptotagmin, SMP domain: LOC101158472, lmnb2, LOC101155225, LOC101160250, LOC101165523, esyt2, vrk1, lemd3, LOC101157167, LOC101155432, lmna, LOC101163370, LOC101164943, H2MXM9_ORYLA, Rif1, LOC101173223, LOC101171770, LOC101168604, banf1, csrnp2, LOC101158337, ankle2, rph3aa, zbtb39, CASP6
Mixed, incl. Breakdown of the nuclear lamina, and Mitotic nuclear membrane reassembly: LOC101158472, lmnb2, LOC101160250, LOC101165523, vrk1, lemd3, lmna, H2MXM9_ORYLA, Rif1, LOC101171770, LOC101168604, banf1, ankle2, CASP6
Barrier- to-autointegration factor, BAF, and Lamin Tail Domain: lmnb2, LOC101165523, lemd3, LOC101171770, LOC101168604, banf1
Extended synaptotagmin, C-terminal C2 domain, and Cysteine/serine-rich nuclear protein family: esyt2, LOC101155432, LOC101163370, csrnp2, zbtb39
Transposase, and Tc1-like transposase, DDE domain: H2L4L0_ORYLA, H2LAD6_ORYLA, H2M9V3_ORYLA, H2MNT5_ORYLA, H2MQU8_ORYLA, H2MWB4_ORYLA, ENSORLP00000027085, ENSORLP00000028548, ENSORLP00000030451, ENSORLP00000030746, ENSORLP00000031041, ENSORLP00000032718, ENSORLP00000033234, ENSORLP00000033466, ENSORLP00000034269, ENSORLP00000034625, ENSORLP00000034668, ENSORLP00000035705, ENSORLP00000040498, ENSORLP00000041950, ENSORLP00000043205, ENSORLP00000043775, ENSORLP00000045204
Transposase, and Tc1-like transposase, DDE domain: H2LAD6_ORYLA, H2M9V3_ORYLA, H2MQU8_ORYLA, H2MWB4_ORYLA, ENSORLP00000028548, ENSORLP00000030746, ENSORLP00000032718, ENSORLP00000033234, ENSORLP00000033466, ENSORLP00000034269, ENSORLP00000034625, ENSORLP00000034668, ENSORLP00000035705, ENSORLP00000040498, ENSORLP00000041950, ENSORLP00000043205, ENSORLP00000043775, ENSORLP00000045204
Transposase, and Homeodomain-like domain: H2LAD6_ORYLA, H2M9V3_ORYLA, H2MQU8_ORYLA, H2MWB4_ORYLA, ENSORLP00000028548, ENSORLP00000032718, ENSORLP00000033234, ENSORLP00000035705, ENSORLP00000041950, ENSORLP00000043205, ENSORLP00000045204
Meiotic cytokinesis, and Transposase: ENSORLP00000028548, ENSORLP00000032718, ENSORLP00000035705, ENSORLP00000041950, ENSORLP00000043205, ENSORLP00000045204
Transcription factor TFIIIC complex, and Transcription factor TFIIB, cyclin-like domain: gtf3c3, gtf3c6, Gtf3c1, gtf3c4, gtf3c5, H2MVC6_ORYLA, gtf3c2, znf512b, ENSORLP00000033933, ENSORLP00000036416, znf512
Transposase, and Homeodomain-like domain: H2LAD6_ORYLA, H2M9V3_ORYLA, H2MQU8_ORYLA, H2MWB4_ORYLA, ENSORLP00000033234
Mixed, incl. Stathmin family, and Sodium/potassium/calcium exchanger: Nek1, fibp, slc12a1, hunk, LOC101163354, stmn2, dyrk2, agap3, LOC101161784, LOC101165788, slc4a3, tshz3, LOC111948201, LOC101174416, fosl1, SLC24A2, c2cd5, LOC101174071, ENSORLP00000040294, baz2a
Mixed, incl. Positive regulation of microtubule depolymerization, and Sodium/potassium/calcium exchanger: fibp, slc12a1, LOC101163354, stmn2, agap3, LOC101165788, slc4a3, tshz3, LOC101174416, fosl1, SLC24A2, c2cd5, baz2a
Transcription factor TFIIIC complex: gtf3c3, Gtf3c1, gtf3c4, gtf3c5, gtf3c2, ENSORLP00000033933
Mixed, incl. BAZ2A/BAZ2B, bromodomain, and Vitellogenesis: LOC101163354, agap3, LOC101165788, fosl1, baz2a
Stathmin, conserved site, and Dual specificity tyrosine-phosphorylation-regulated kinase: Nek1, dyrk2, LOC111948201, LOC101174071, ENSORLP00000040294
Voltage-gated calcium channel complex: LOC101171407, cacnb1, CACNA1D, cacnb4.1, H2LT96_ORYLA, H2LT98_ORYLA, LOC105354122, LOC101167885, cacng1, H2MHV7_ORYLA, LOC101156213, cacna2d1, H2MR69_ORYLA, H2MSC8_ORYLA, LOC101173258, LOC101157063, LOC101157531, LOC101156079, LOC101163462, LOC101158014, cachd1, ENSORLP00000030666, cacna2d2, Cacna1d, LOC101167711, ENSORLP00000033828, cacnb2, LOC101173517, cacnb4, LOC101164307, cacna1a, ENSORLP00000040530, LOC101170273, ENSORLP00000040805, CACNA2D3, ENSORLP00000042482, LOC101157698, ENSORLP00000044666, ENSORLP00000045265
Voltage-gated calcium channel complex: LOC101171407, cacnb1, CACNA1D, cacnb4.1, H2LT96_ORYLA, H2LT98_ORYLA, LOC105354122, LOC101167885, cacng1, H2MHV7_ORYLA, LOC101156213, cacna2d1, LOC101173258, LOC101157063, LOC101157531, LOC101156079, LOC101163462, LOC101158014, cachd1, cacna2d2, Cacna1d, LOC101167711, cacnb2, LOC101173517, cacnb4, LOC101164307, cacna1a, LOC101170273, ENSORLP00000040805, CACNA2D3, LOC101157698
Presynaptic depolarization and calcium channel opening, and Voltage-dependent calcium channel, L-type, alpha-1 subunit: LOC101171407, cacnb1, CACNA1D, cacnb4.1, H2LT96_ORYLA, H2LT98_ORYLA, LOC105354122, LOC101167885, cacng1, LOC101156213, cacna2d1, LOC101173258, LOC101157063, LOC101157531, LOC101156079, LOC101163462, LOC101158014, cachd1, LOC101167711, cacnb2, cacnb4, LOC101164307, LOC101170273, CACNA2D3, LOC101157698
Presynaptic depolarization and calcium channel opening, and Voltage-dependent calcium channel, gamma-1 subunit: LOC101171407, cacnb1, CACNA1D, cacnb4.1, LOC101167885, cacng1, LOC101156213, cacna2d1, LOC101173258, LOC101157063, LOC101157531, LOC101156079, LOC101163462, cachd1, LOC101167711, cacnb2, cacnb4, LOC101164307, LOC101170273, CACNA2D3
Presynaptic depolarization and calcium channel opening, and Voltage-dependent calcium channel, gamma-1 subunit: LOC101171407, cacnb1, CACNA1D, cacnb4.1, LOC101167885, cacng1, LOC101156213, cacna2d1, LOC101157063, LOC101157531, LOC101156079, LOC101167711, cacnb2, cacnb4, LOC101170273
